phaeogem Schizocladia ischiensis: anandamide biosynthesis I
Organism: Schizocladia ischiensis
5 reactions and 24 genes.

1. RXN-20502
   an N-arachidonoyl-phosphatidylethanolamine + H2O → anandamide + a phosphatidate + H+  (cytosol)
   Genes: S_ischiensis_contig19_5039_1

2. RXN-20514
   a 1-arachidonoyl-2-acyl-sn-glycerol 3-phosphate + H2O → a 1-arachidonoyl-2-acyl-sn-glycerol + phosphate  (cytosol)
   Genes: (S_ischiensis_contig46_13427_1) or (S_ischiensis_contig7_18284_1) or (S_ischiensis_contig46_13426_1) or (S_ischiensis_contig46_13424_1) or (S_ischiensis_contig70_18422_1) or (S_ischiensis_contig12_2728_1) or (S_ischiensis_contig38_11645_1)

3. diacylglycerol cholinephosphotransferase (RXN-20511)
   a 1-arachidonoyl-2-acyl-sn-glycerol + CDP-choline → a 1-arachidonoyl-2-acyl-sn-glycero-3-phosphocholine + CMP + H+  (cytosol)
   Genes: (S_ischiensis_contig46_13395_1) or (S_ischiensis_contig2_5423_1 and S_ischiensis_contig2_5422_1) or (S_ischiensis_contig65_17321_1 and S_ischiensis_contig2_5796_1) or (S_ischiensis_contig65_17321_1) or (S_ischiensis_contig2_5796_1)

4. RXN-20556
   sn-glycero-3-phospho-N-(arachidonoyl)ethanolamine + H2O → anandamide + sn-glycerol 3-phosphate + H+  (cytosol)
   Genes: (S_ischiensis_contig4_12233_1 and S_ischiensis_contig21_6244_1) or (S_ischiensis_contig55_15425_1) or (S_ischiensis_contig4_12233_1) or (S_ischiensis_contig21_6244_1) or (S_ischiensis_contig32_10137_1 and S_ischiensis_contig32_10138_1)

5. RXN-20560
   an N-arachidonoyl-phosphatidylethanolamine + H2O → an N-arachidonoyl-1-lysophosphatidylethanolamine + a fatty acid + H+  (cytosol)
   Genes: (S_ischiensis_contig18_4911_1) or (S_ischiensis_contig32_10101_1) or (S_ischiensis_contig28_8554_1) or (S_ischiensis_contig1_439_1) or (S_ischiensis_contig18_4909_1) or (S_ischiensis_contig22_6614_1)

Genes: S_ischiensis_contig19_5039_1, S_ischiensis_contig46_13395_1, S_ischiensis_contig2_5423_1, S_ischiensis_contig2_5422_1, S_ischiensis_contig65_17321_1, S_ischiensis_contig2_5796_1, S_ischiensis_contig46_13427_1, S_ischiensis_contig7_18284_1, S_ischiensis_contig46_13426_1, S_ischiensis_contig46_13424_1, S_ischiensis_contig70_18422_1, S_ischiensis_contig12_2728_1, S_ischiensis_contig38_11645_1, S_ischiensis_contig4_12233_1, S_ischiensis_contig21_6244_1, S_ischiensis_contig55_15425_1, S_ischiensis_contig32_10137_1, S_ischiensis_contig32_10138_1, S_ischiensis_contig18_4911_1, S_ischiensis_contig32_10101_1, S_ischiensis_contig28_8554_1, S_ischiensis_contig1_439_1, S_ischiensis_contig18_4909_1, S_ischiensis_contig22_6614_1